Glycine biosynthesis in Tsukamurella conjunctivitidis

Class: Amino-acid biosynthesis. Proteins placed by automatic annotation (unreviewed entries).

Sub-pathway: glycine from L-serine
Step 1 of 1: glycine hydroxymethyltransferase (EC 2.1.2.1). Genes: glyA (FK530_09510, A0A5C5S0U8)
  (6R)-5,10-methylene-5,6,7,8-tetrahydrofolate + glycine + H2O = (6S)-5,6,7,8-tetrahydrofolate + L-serine [RHEA:15481]
